Pathway: ABC transporters - Prevotella dentalis
KEGG pathway pdt02010
Organism: Prevotella dentalis (Prokaryotes > Bacteria > Bacteroidota > Prevotella)
Genes are placed on KEGG's reference pathway by orthology. The organism may not use every step.
Class: Environmental Information Processing > Membrane transport

Interactions and regulation (reference wiring, genes placed by orthology)
- Key: -> activation, -| inhibition, => induced expression, =| repressed expression, --- binding, -+- dissociation, ..> indirect effect, -/- lost interaction, ... state change.
- Molybdate is linked to Prede_0651 [modF] (relation type not given)
- Lipoprotein is linked to the complex of Prede_1062 [lolD] + Prede_0535 [lolC_E_F]/Prede_1292 [lolC_E_F] (relation type not given)
- Lipopolysaccharide is linked to the complex of Prede_1082 [lptB] + Prede_0798 [lptG] + Prede_0300 [lptF] (relation type not given)
- Phospholipid is linked to the complex of Prede_1085 [mlaF] + Prede_1083 [mlaE] + Prede_2715 [mlaD] (relation type not given)

Genes
- Prede_0651: ABC-type molybdenum transport system, ATPase component/photorepair protein PhrA [K05776]
- Prede_2715: ABC-type transport system involved in resistance to organic solvents, periplasmic component [K02067]
- Prede_1083: ABC-type transport system involved in resistance to organic solvents, permease component [K02066]
- Prede_1085: ABC-type transport system involved in resistance to organic solvents, ATPase component [K02065]
- Prede_0535: ABC-type transport system, involved in lipoprotein release, permease component [K09808]
- Prede_1292: ABC-type transport system, involved in lipoprotein release, permease component [K09808]
- Prede_1062: ABC-type antimicrobial peptide transport system, ATPase component [K09810; EC 7.6.2.-]
- Prede_0300: putative permease [K07091]
- Prede_0798: putative permease [K11720]
- Prede_1082: ABC-type (unclassified) transport system, ATPase component [K06861; EC 7.5.2.5]
- Prede_2675: cell division protein [K09811]
- Prede_0595: putative ATPase involved in cell division [K09812]
- Prede_0361: ABC-type multidrug transport system, ATPase and permease component [K14698; EC 7.-.-.-]
- Prede_1848: ABC-type multidrug transport system, ATPase and permease component [K14698; EC 7.-.-.-]
- Prede_0362: ABC-type multidrug transport system, ATPase and permease component [K14699; EC 7.-.-.-]
- Prede_1849: ABC-type multidrug transport system, ATPase and permease component [K14699; EC 7.-.-.-]
- Prede_1394: ABC-type multidrug transport system, ATPase and permease component [K11085; EC 7.5.2.6]
